Clusters of the STRING functional association network
Organism: Lechevalieria fradiae
Each line gives the genes, then the name.

SDF35812.1 (Transcriptional regulator, TetR family); SDF35838.1 (AraC-type DNA-binding protein); SDF35855.1 (Hypothetical protein); SDF35901.1 (Protein of unknown function); SDF44214.1 (Hypothetical protein); SDF54299.1 (Transcriptional repressor C-terminal); SDF68758.1 (Dihydrofolate reductase); SDF68780.1 (Transcriptional regulator, TetR family); SDF81330.1 (Phosphotransferase enzyme family protein); SDF81357.1 (ADP-ribose pyrophosphatase YjhB, NUDIX family); SDF93309.1 (Hypothetical protein); SDF94261.1 (DNA-binding transcriptional regulator, MerR family); SDF94281.1 (Erythromycin esterase homolog); SDG55332.1 (DNA-binding response regulator, NarL/FixJ family, contains REC and HTH); SDG55339.1 (Signal transduction histidine kinase); SDG55362.1 (Hypothetical protein); SDG55385.1 (DNA-binding transcriptional regulator, MerR family); SDG55395.1 (Integral membrane protein, TerC family); SDG55419.1 (Transcriptional regulator, IclR family); SDG55441.1 (Cytosine/adenosine deaminase); SDG55457.1 (Crotonobetainyl-CoA:carnitine CoA-transferase CaiB); SDG55479.1 (Citrate synthase); SDG55515.1 (NADPH:quinone reductase); SDG55531.1 (Tat (twin-arginine translocation) pathway signal sequence); SDG93106.1 (Hypothetical protein); SDG96945.1 (Hypothetical protein); SDG96972.1 (Uncharacterized conserved protein YafD, endonuclease/exonuclease/phosp); SDH19918.1 (Transcriptional regulator, TetR family); SDH19933.1 (Hypothetical protein) -> Mixed, incl. CAAX-box protein processing, and MerR transcriptional regulator
SDF44214.1 (Hypothetical protein); SDF54299.1 (Transcriptional repressor C-terminal); SDF68758.1 (Dihydrofolate reductase); SDF68780.1 (Transcriptional regulator, TetR family); SDF94261.1 (DNA-binding transcriptional regulator, MerR family); SDF94281.1 (Erythromycin esterase homolog); SDG55332.1 (DNA-binding response regulator, NarL/FixJ family, contains REC and HTH); SDG55339.1 (Signal transduction histidine kinase); SDG55362.1 (Hypothetical protein); SDG55385.1 (DNA-binding transcriptional regulator, MerR family); SDG55395.1 (Integral membrane protein, TerC family); SDG55419.1 (Transcriptional regulator, IclR family); SDG55441.1 (Cytosine/adenosine deaminase); SDG55457.1 (Crotonobetainyl-CoA:carnitine CoA-transferase CaiB); SDG55479.1 (Citrate synthase); SDG55515.1 (NADPH:quinone reductase); SDG55531.1 (Tat (twin-arginine translocation) pathway signal sequence); SDG93106.1 (Hypothetical protein); SDG96945.1 (Hypothetical protein); SDG96972.1 (Uncharacterized conserved protein YafD, endonuclease/exonuclease/phosp) -> Mixed, incl. Type II CAAX prenyl endopeptidase Rce1-like, and Erythromycin esterase
SDF44214.1 (Hypothetical protein); SDF54299.1 (Transcriptional repressor C-terminal); SDG55332.1 (DNA-binding response regulator, NarL/FixJ family, contains REC and HTH); SDG55339.1 (Signal transduction histidine kinase); SDG55362.1 (Hypothetical protein); SDG55385.1 (DNA-binding transcriptional regulator, MerR family); SDG55395.1 (Integral membrane protein, TerC family); SDG55419.1 (Transcriptional regulator, IclR family); SDG55441.1 (Cytosine/adenosine deaminase); SDG55457.1 (Crotonobetainyl-CoA:carnitine CoA-transferase CaiB); SDG55479.1 (Citrate synthase); SDG55515.1 (NADPH:quinone reductase); SDG55531.1 (Tat (twin-arginine translocation) pathway signal sequence); SDG93106.1 (Hypothetical protein) -> Mixed, incl. Type II CAAX prenyl endopeptidase Rce1-like, and Twin-arginine translocation pathway, signal sequence, bacterial/archaeal
SDG55419.1 (Transcriptional regulator, IclR family); SDG55441.1 (Cytosine/adenosine deaminase); SDG55457.1 (Crotonobetainyl-CoA:carnitine CoA-transferase CaiB); SDG55479.1 (Citrate synthase); SDG55515.1 (NADPH:quinone reductase) -> Mixed, incl. Citrate synthase, and CoA-transferase family III
SDF54299.1 (Transcriptional repressor C-terminal); SDG55332.1 (DNA-binding response regulator, NarL/FixJ family, contains REC and HTH); SDG55339.1 (Signal transduction histidine kinase); SDG55362.1 (Hypothetical protein); SDG55385.1 (DNA-binding transcriptional regulator, MerR family); SDG93106.1 (Hypothetical protein) -> Mixed, incl. Type II CAAX prenyl endopeptidase Rce1-like, and Tetracyclin repressor-like, C-terminal domain
SDF68758.1 (Dihydrofolate reductase); SDF68780.1 (Transcriptional regulator, TetR family); SDF94261.1 (DNA-binding transcriptional regulator, MerR family); SDF94281.1 (Erythromycin esterase homolog); SDG96945.1 (Hypothetical protein); SDG96972.1 (Uncharacterized conserved protein YafD, endonuclease/exonuclease/phosp) -> Mixed, incl. Erythromycin esterase, and Dihydrofolate reductase
SDF35812.1 (Transcriptional regulator, TetR family); SDF35838.1 (AraC-type DNA-binding protein); SDF35855.1 (Hypothetical protein); SDF35901.1 (Protein of unknown function); SDF93309.1 (Hypothetical protein) -> Mixed, incl. Protein of unknown function DUF1761, and Helix-turn-helix domain
SDF38177.1 (Transcriptional regulator, TetR family); SDF38204.1 (Hypothetical protein); SDF38242.1 (Probable phosphoglycerate mutase); SDF81551.1 (Probable phosphoglycerate mutase); SDF81571.1 (Translation initiation factor IF-2); SDG23632.1 (Hypothetical protein); SDG23648.1 (Hypothetical protein); SDG23670.1 (DNA-binding transcriptional regulator, PadR family); SDG23698.1 (Hypothetical protein); SDG23714.1 (Phosphatidylserine/phosphatidylglycerophosphate/ cardiolipin synthase); SDG23734.1 (Peptidyl-tRNA hydrolase); SDG23754.1 (Phosphoserine phosphatase); SDG23789.1 (Uncharacterized conserved protein, DUF305 family); SDG23818.1 (Phosphotransferase enzyme family protein); SDG93083.1 (Pimeloyl-ACP methyl ester carboxylesterase); SDH05409.1 (Hypothetical protein); SDH05421.1 (Transcriptional regulator, TetR family) -> Mostly uncharacterized, incl. Histidine phosphatase superfamily, and Cardiolipin metabolic process
SDG23648.1 (Hypothetical protein); SDG23670.1 (DNA-binding transcriptional regulator, PadR family); SDG23698.1 (Hypothetical protein); SDG23714.1 (Phosphatidylserine/phosphatidylglycerophosphate/ cardiolipin synthase); SDG23734.1 (Peptidyl-tRNA hydrolase); SDG23754.1 (Phosphoserine phosphatase) -> Mixed, incl. Cardiolipin metabolic process, and aminoacyl-tRNA hydrolase activity
SDF38177.1 (Transcriptional regulator, TetR family); SDF38204.1 (Hypothetical protein); SDF38242.1 (Probable phosphoglycerate mutase); SDG93083.1 (Pimeloyl-ACP methyl ester carboxylesterase); SDH05409.1 (Hypothetical protein); SDH05421.1 (Transcriptional regulator, TetR family) -> Mixed, incl. Tetracyclin repressor-like, C-terminal domain (WHG), and Histidine phosphatase superfamily
SDH47114.1 (Hypothetical protein); SDH47136.1 (Hypothetical protein); vgb (Virginiamycin B lyase); SDH47185.1 (Virginiamycin A acetyltransferase); SDH47255.1 (Transposase) -> Mixed, incl. Antibiotic resistance, and Trp repressor/replication initiator
SDF42533.1 (DNA-binding transcriptional regulator, MerR family); SDF61822.1 (DNA-binding transcriptional regulator, MerR family); SDF56152.1 (DNA-binding transcriptional regulator, MerR family); SDF56185.1 (Hypothetical protein); SDF76924.1 (DNA-binding transcriptional regulator, MerR family); SDF90053.1 (DNA-binding transcriptional regulator, MerR family); SDG25561.1 (DNA-binding transcriptional regulator, MerR family); SDG25583.1 (Selenoprotein W-related protein); SDG26141.1 (Hypothetical protein); SDG26156.1 (DNA-binding transcriptional regulator, MerR family); SDG58555.1 (DNA-binding transcriptional regulator, MerR family); SDG61229.1 (DNA-binding transcriptional regulator, MerR family); SDG61647.1 (Predicted oxidoreductase); SDG61666.1 (PhnB protein); SDG61684.1 (Predicted DNA-binding transcriptional regulator YafY, contains an HTH ); SDG56083.1 (Hypothetical protein); SDG56100.1 (Predicted DNA-binding transcriptional regulator YafY, contains an HTH ); SDG56121.1 (Pimeloyl-ACP methyl ester carboxylesterase); SDG66032.1 (DNA-binding transcriptional regulator, MerR family); SDG67637.1 (Zinc transporter, ZIP family); SDG67653.1 (Predicted DNA-binding transcriptional regulator YafY, contains an HTH ); SDG67675.1 (Hypothetical protein); SDH10757.1 (DNA-binding transcriptional regulator, MerR family); SDH13530.1 (DNA-binding transcriptional regulator, MerR family); SDH18479.1 (DNA-binding transcriptional regulator, MerR family); SDH53531.1 (Methyltransferase domain-containing protein); SDH53563.1 (DNA-binding transcriptional regulator, MerR family); SDH53581.1 (Hypothetical protein) -> MerR transcriptional regulator, and Transcription regulator, HTH DeoR-type, conserved site
SDF42533.1 (DNA-binding transcriptional regulator, MerR family); SDF61822.1 (DNA-binding transcriptional regulator, MerR family); SDF56152.1 (DNA-binding transcriptional regulator, MerR family); SDF56185.1 (Hypothetical protein); SDF76924.1 (DNA-binding transcriptional regulator, MerR family); SDF90053.1 (DNA-binding transcriptional regulator, MerR family); SDG25561.1 (DNA-binding transcriptional regulator, MerR family); SDG25583.1 (Selenoprotein W-related protein); SDG58555.1 (DNA-binding transcriptional regulator, MerR family); SDG61229.1 (DNA-binding transcriptional regulator, MerR family); SDG66032.1 (DNA-binding transcriptional regulator, MerR family); SDH10757.1 (DNA-binding transcriptional regulator, MerR family); SDH13530.1 (DNA-binding transcriptional regulator, MerR family); SDH18479.1 (DNA-binding transcriptional regulator, MerR family); SDH53531.1 (Methyltransferase domain-containing protein); SDH53563.1 (DNA-binding transcriptional regulator, MerR family); SDH53581.1 (Hypothetical protein) -> MerR transcriptional regulator, and Demethylmenaquinone methyltransferase activity
SDF61822.1 (DNA-binding transcriptional regulator, MerR family); SDF76924.1 (DNA-binding transcriptional regulator, MerR family); SDF90053.1 (DNA-binding transcriptional regulator, MerR family); SDG25561.1 (DNA-binding transcriptional regulator, MerR family); SDG25583.1 (Selenoprotein W-related protein); SDG58555.1 (DNA-binding transcriptional regulator, MerR family); SDG61229.1 (DNA-binding transcriptional regulator, MerR family); SDG66032.1 (DNA-binding transcriptional regulator, MerR family); SDH10757.1 (DNA-binding transcriptional regulator, MerR family); SDH13530.1 (DNA-binding transcriptional regulator, MerR family); SDH18479.1 (DNA-binding transcriptional regulator, MerR family) -> MerR transcriptional regulator
SDF76924.1 (DNA-binding transcriptional regulator, MerR family); SDF90053.1 (DNA-binding transcriptional regulator, MerR family); SDG58555.1 (DNA-binding transcriptional regulator, MerR family); SDG61229.1 (DNA-binding transcriptional regulator, MerR family); SDH18479.1 (DNA-binding transcriptional regulator, MerR family) -> MerR transcriptional regulator
SDG61647.1 (Predicted oxidoreductase); SDG61666.1 (PhnB protein); SDG61684.1 (Predicted DNA-binding transcriptional regulator YafY, contains an HTH ); SDG56083.1 (Hypothetical protein); SDG56100.1 (Predicted DNA-binding transcriptional regulator YafY, contains an HTH ); SDG56121.1 (Pimeloyl-ACP methyl ester carboxylesterase) -> Mixed, incl. Transcription regulator, HTH DeoR-type, conserved site, and PhnB-like
SDF40378.1 (Hypothetical protein); SDF40423.1 (Nucleotide-binding universal stress protein, UspA family); SDF40446.1 (Nucleotide-binding universal stress protein, UspA family); SDF41123.1 (PucR C-terminal helix-turn-helix domain-containing protein); SDF41133.1 (Hypothetical protein); SDF41158.1 (DnaK suppressor protein); SDF41169.1 (Nucleotide-binding universal stress protein, UspA family); SDF32196.1 (Predicted phosphoribosyltransferase); SDF32223.1 (Thioesterase-like superfamily protein); SDF32249.1 (Putative RecB family exonuclease); SDF32269.1 (Zn-dependent protease (includes SpoIVFB)); SDG23130.1 (Hypothetical protein); SDG27339.1 (FR47-like protein); SDG27353.1 (Predicted acetyltransferase, GNAT family); SDG65918.1 (Nucleotide-binding universal stress protein, UspA family); SDG65223.1 (Erythromycin esterase homolog); SDG65235.1 (Hypothetical protein); SDH36151.1 (Transcriptional regulator, TetR family); SDH36173.1 (Hypothetical protein); SDH36199.1 (Hypothetical protein); SDH36229.1 (DNA-binding transcriptional regulator, MarR family); SDH36258.1 (DNA helicase IV); SDH36278.1 (NACHT domain-containing protein); SDH55414.1 (Protein of unknown function); SDH55438.1 (Universal stress protein family protein); SDH55490.1 (CBS domain-containing protein); SDH55512.1 (Nucleotide-binding universal stress protein, UspA family); SDH55540.1 (Hypothetical protein); SDH59484.1 (Hypothetical protein); SDH59644.1 (CBS domain-containing protein); SDH59666.1 (Hypothetical protein); SDH59677.1 (Protein of unknown function); SDH59700.1 (Putative membrane protein); SDH59499.1 (Nucleotide-binding universal stress protein, UspA family); SDH59518.1 (Uncharacterized membrane protein, DUF4010 family); SDH59533.1 (Protein of unknown function); SDH59556.1 (Nucleotide-binding universal stress protein, UspA family); SDH59627.1 (Nucleotide-binding universal stress protein, UspA family); SDH61004.1 (Thiosulfate dehydrogenase [quinone] large subunit); SDH61026.1 (Hypothetical protein); SDH61116.1 (ATPase, P-type (transporting), HAD superfamily, subfamily IC); SDH61136.1 (Acetoin utilization protein AcuB); SDH61156.1 (Nucleotide-binding universal stress protein, UspA family); SDH61177.1 (Acyl-CoA synthetase (NDP forming)); SDH60849.1 (Phospholipase_D-nuclease N-terminal); SDH60872.1 (CBS domain-containing protein); SDH60897.1 (BON domain-containing protein); SDH60914.1 (Nitroreductase family protein) -> Mixed, incl. UspA, and CBS domain
SDF40378.1 (Hypothetical protein); SDF40423.1 (Nucleotide-binding universal stress protein, UspA family); SDF40446.1 (Nucleotide-binding universal stress protein, UspA family); SDF41123.1 (PucR C-terminal helix-turn-helix domain-containing protein); SDF41133.1 (Hypothetical protein); SDF41158.1 (DnaK suppressor protein); SDF41169.1 (Nucleotide-binding universal stress protein, UspA family); SDF32196.1 (Predicted phosphoribosyltransferase); SDF32223.1 (Thioesterase-like superfamily protein); SDF32249.1 (Putative RecB family exonuclease); SDF32269.1 (Zn-dependent protease (includes SpoIVFB)); SDG23130.1 (Hypothetical protein); SDG27339.1 (FR47-like protein); SDG27353.1 (Predicted acetyltransferase, GNAT family); SDG65918.1 (Nucleotide-binding universal stress protein, UspA family); SDG65223.1 (Erythromycin esterase homolog); SDG65235.1 (Hypothetical protein); SDH55414.1 (Protein of unknown function); SDH55438.1 (Universal stress protein family protein); SDH55490.1 (CBS domain-containing protein); SDH55512.1 (Nucleotide-binding universal stress protein, UspA family); SDH55540.1 (Hypothetical protein); SDH59484.1 (Hypothetical protein); SDH59644.1 (CBS domain-containing protein); SDH59666.1 (Hypothetical protein); SDH59677.1 (Protein of unknown function); SDH59700.1 (Putative membrane protein); SDH59499.1 (Nucleotide-binding universal stress protein, UspA family); SDH59518.1 (Uncharacterized membrane protein, DUF4010 family); SDH59533.1 (Protein of unknown function); SDH59556.1 (Nucleotide-binding universal stress protein, UspA family); SDH59627.1 (Nucleotide-binding universal stress protein, UspA family); SDH61004.1 (Thiosulfate dehydrogenase [quinone] large subunit); SDH61026.1 (Hypothetical protein); SDH61116.1 (ATPase, P-type (transporting), HAD superfamily, subfamily IC); SDH61136.1 (Acetoin utilization protein AcuB); SDH61156.1 (Nucleotide-binding universal stress protein, UspA family); SDH61177.1 (Acyl-CoA synthetase (NDP forming)); SDH60849.1 (Phospholipase_D-nuclease N-terminal); SDH60872.1 (CBS domain-containing protein); SDH60897.1 (BON domain-containing protein); SDH60914.1 (Nitroreductase family protein) -> Mixed, incl. UspA, and CBS domain
SDF40378.1 (Hypothetical protein); SDF40423.1 (Nucleotide-binding universal stress protein, UspA family); SDF40446.1 (Nucleotide-binding universal stress protein, UspA family); SDF41123.1 (PucR C-terminal helix-turn-helix domain-containing protein); SDF41133.1 (Hypothetical protein); SDF41158.1 (DnaK suppressor protein); SDF41169.1 (Nucleotide-binding universal stress protein, UspA family); SDG23130.1 (Hypothetical protein); SDG27339.1 (FR47-like protein); SDG27353.1 (Predicted acetyltransferase, GNAT family); SDG65918.1 (Nucleotide-binding universal stress protein, UspA family); SDH55414.1 (Protein of unknown function); SDH55438.1 (Universal stress protein family protein); SDH55490.1 (CBS domain-containing protein); SDH55512.1 (Nucleotide-binding universal stress protein, UspA family); SDH55540.1 (Hypothetical protein); SDH59484.1 (Hypothetical protein); SDH59644.1 (CBS domain-containing protein); SDH59666.1 (Hypothetical protein); SDH59677.1 (Protein of unknown function); SDH59700.1 (Putative membrane protein); SDH59499.1 (Nucleotide-binding universal stress protein, UspA family); SDH59518.1 (Uncharacterized membrane protein, DUF4010 family); SDH59533.1 (Protein of unknown function); SDH59556.1 (Nucleotide-binding universal stress protein, UspA family); SDH59627.1 (Nucleotide-binding universal stress protein, UspA family); SDH61004.1 (Thiosulfate dehydrogenase [quinone] large subunit); SDH61026.1 (Hypothetical protein); SDH61116.1 (ATPase, P-type (transporting), HAD superfamily, subfamily IC); SDH61136.1 (Acetoin utilization protein AcuB); SDH61156.1 (Nucleotide-binding universal stress protein, UspA family); SDH61177.1 (Acyl-CoA synthetase (NDP forming)); SDH60849.1 (Phospholipase_D-nuclease N-terminal); SDH60872.1 (CBS domain-containing protein); SDH60897.1 (BON domain-containing protein); SDH60914.1 (Nitroreductase family protein) -> Mixed, incl. UspA, and Domain in cystathionine beta-synthase and other proteins.
SDF40378.1 (Hypothetical protein); SDG23130.1 (Hypothetical protein); SDG27339.1 (FR47-like protein); SDG27353.1 (Predicted acetyltransferase, GNAT family); SDH55414.1 (Protein of unknown function); SDH55438.1 (Universal stress protein family protein); SDH55490.1 (CBS domain-containing protein); SDH55512.1 (Nucleotide-binding universal stress protein, UspA family); SDH55540.1 (Hypothetical protein); SDH59644.1 (CBS domain-containing protein); SDH59666.1 (Hypothetical protein); SDH59677.1 (Protein of unknown function); SDH59700.1 (Putative membrane protein); SDH59627.1 (Nucleotide-binding universal stress protein, UspA family); SDH61004.1 (Thiosulfate dehydrogenase [quinone] large subunit); SDH61026.1 (Hypothetical protein); SDH60849.1 (Phospholipase_D-nuclease N-terminal); SDH60872.1 (CBS domain-containing protein); SDH60897.1 (BON domain-containing protein); SDH60914.1 (Nitroreductase family protein) -> Mixed, incl. Domain in cystathionine beta-synthase and other proteins., and Universal stress protein A family
SDF40378.1 (Hypothetical protein); SDH59644.1 (CBS domain-containing protein); SDH59666.1 (Hypothetical protein); SDH59677.1 (Protein of unknown function); SDH59700.1 (Putative membrane protein); SDH59627.1 (Nucleotide-binding universal stress protein, UspA family); SDH61004.1 (Thiosulfate dehydrogenase [quinone] large subunit); SDH61026.1 (Hypothetical protein); SDH60849.1 (Phospholipase_D-nuclease N-terminal); SDH60872.1 (CBS domain-containing protein); SDH60897.1 (BON domain-containing protein); SDH60914.1 (Nitroreductase family protein) -> Mixed, incl. Nitroreductase-like, and Domain in cystathionine beta-synthase and other proteins.
SDH59644.1 (CBS domain-containing protein); SDH59666.1 (Hypothetical protein); SDH59677.1 (Protein of unknown function); SDH59700.1 (Putative membrane protein); SDH59627.1 (Nucleotide-binding universal stress protein, UspA family) -> Mixed, incl. Universal stress protein A family, and Negative regulation of protein metabolic process
SDF30592.1 (Aconitate hydratase); SDF35308.1 (2-methylcitrate dehydratase PrpD); SDF38221.1 (Pyruvate, orthophosphate dikinase); SDF31273.1 (FAD/FMN-containing dehydrogenase); SDF44725.1 (Aminomethyltransferase); SDF62491.1 (2-Methylisocitrate lyase, PEP mutase family); SDF64207.1 (2-oxoglutarate ferredoxin oxidoreductase subunit beta); SDF64242.1 (2-oxoglutarate ferredoxin oxidoreductase subunit alpha); pckG (Phosphoenolpyruvate carboxykinase (GTP)); sucC (succinyl-CoA synthetase beta subunit); sucD (succinyl-CoA synthetase alpha subunit); mdh (Malate dehydrogenase); SDF56085.1 (Pyruvate dehydrogenase E1 component alpha subunit); SDF56104.1 (Pyruvate dehydrogenase E1 component beta subunit); SDF56132.1 (Pyruvate dehydrogenase E2 component (dihydrolipoamide acetyltransferas); SDF90586.1 (Dihydrolipoamide dehydrogenase); SDF93380.1 (Malate dehydrogenase (oxaloacetate-decarboxylating)); SDF93809.1 (2-oxoglutarate decarboxylase); gcvH (Glycine cleavage system H protein); SDF88160.1 (Malate dehydrogenase); SDF88913.1 (Isocitrate dehydrogenase (NADP)); SDF96108.1 (Pyruvate dehydrogenase (quinone)); SDF97932.1 (Dihydrolipoamide dehydrogenase); SDF98831.1 (Aldehyde dehydrogenase (NAD+)); SDF89250.1 (Succinate dehydrogenase / fumarate reductase iron-sulfur subunit); SDF89281.1 (Succinate dehydrogenase subunit A); SDF89309.1 (Succinate dehydrogenase / fumarate reductase membrane anchor subunit); SDF89325.1 (Succinate dehydrogenase subunit C); SDG20686.1 (FMN-dependent dehydrogenase, includes L-lactate dehydrogenase and type); SDG33829.1 (Mycothione reductase); SDG35916.1 (Pyruvate carboxylase); gcvH-2 (Glycine cleavage system H protein); gcvP (Glycine dehydrogenase); SDG48651.1 (2-Methylisocitrate lyase, PEP mutase family); SDG44166.1 (Anaerobic selenocysteine-containing dehydrogenase); SDG44364.1 (Acetolactate synthase-1/2/3 large subunit); SDG61472.1 (Lipoate-protein ligase A); fumC (Fumarase, class II); SDG83699.1 (Pyruvate kinase); SDG89938.1 (NAD(P) transhydrogenase); glyA-2 (Glycine hydroxymethyltransferase); gcvT (Aminomethyltransferase); SDH00277.1 (Malate dehydrogenase (oxaloacetate-decarboxylating)); SDH01742.1 (Citrate synthase); SDH05839.1 (Citrate synthase); SDH05851.1 (Citrate synthase); SDH10723.1 (Dihydrolipoamide dehydrogenase); SDH12401.1 (Succinate dehydrogenase / fumarate reductase flavoprotein subunit); SDH12422.1 (Succinate dehydrogenase / fumarate reductase iron-sulfur subunit); SDH13731.1 (Fumarate hydratase, class I); lipB (Lipoyl(octanoyl) transferase); SDH10708.1 (2-oxoglutarate dehydrogenase E2 component); SDH12364.1 (Hypothetical protein); SDH12378.1 (Hypothetical protein); SDH36129.1 (Dihydrolipoamide dehydrogenase); SDH35512.1 (Pyruvate dehydrogenase E1 component); lipA (Lipoic acid synthetase); SDH55744.1 (Formate C-acetyltransferase); SDH55762.1 (Pyruvate formate lyase activating enzyme); SDH60937.1 (Phosphoenolpyruvate synthase) -> Mixed, incl. Citrate cycle (TCA cycle), and Glycine catabolic process
SDF30592.1 (Aconitate hydratase); SDF35308.1 (2-methylcitrate dehydratase PrpD); SDF38221.1 (Pyruvate, orthophosphate dikinase); SDF31273.1 (FAD/FMN-containing dehydrogenase); SDF62491.1 (2-Methylisocitrate lyase, PEP mutase family); SDF64207.1 (2-oxoglutarate ferredoxin oxidoreductase subunit beta); SDF64242.1 (2-oxoglutarate ferredoxin oxidoreductase subunit alpha); pckG (Phosphoenolpyruvate carboxykinase (GTP)); sucC (succinyl-CoA synthetase beta subunit); sucD (succinyl-CoA synthetase alpha subunit); mdh (Malate dehydrogenase); SDF93380.1 (Malate dehydrogenase (oxaloacetate-decarboxylating)); SDF88160.1 (Malate dehydrogenase); SDF88913.1 (Isocitrate dehydrogenase (NADP)); SDF96108.1 (Pyruvate dehydrogenase (quinone)); SDF98831.1 (Aldehyde dehydrogenase (NAD+)); SDF89250.1 (Succinate dehydrogenase / fumarate reductase iron-sulfur subunit); SDF89281.1 (Succinate dehydrogenase subunit A); SDF89309.1 (Succinate dehydrogenase / fumarate reductase membrane anchor subunit); SDF89325.1 (Succinate dehydrogenase subunit C); SDG20686.1 (FMN-dependent dehydrogenase, includes L-lactate dehydrogenase and type); SDG35916.1 (Pyruvate carboxylase); SDG48651.1 (2-Methylisocitrate lyase, PEP mutase family); SDG44166.1 (Anaerobic selenocysteine-containing dehydrogenase); SDG44364.1 (Acetolactate synthase-1/2/3 large subunit); fumC (Fumarase, class II); SDG83699.1 (Pyruvate kinase); SDH00277.1 (Malate dehydrogenase (oxaloacetate-decarboxylating)); SDH01742.1 (Citrate synthase); SDH05839.1 (Citrate synthase); SDH05851.1 (Citrate synthase); SDH12401.1 (Succinate dehydrogenase / fumarate reductase flavoprotein subunit); SDH12422.1 (Succinate dehydrogenase / fumarate reductase iron-sulfur subunit); SDH13731.1 (Fumarate hydratase, class I); SDH12364.1 (Hypothetical protein); SDH12378.1 (Hypothetical protein); SDH55744.1 (Formate C-acetyltransferase); SDH55762.1 (Pyruvate formate lyase activating enzyme); SDH60937.1 (Phosphoenolpyruvate synthase) -> Citrate cycle (TCA cycle), and Pyruvate kinase-like domain superfamily
